Lysine metabolism in Devosia enhydra ATCC 23634
Subsystem of EMBL GEMs Devosia enhydra ATCC 23634, a genome-scale metabolic model of Devosia enhydra ATCC 23634. It holds 11 reactions and 6 genes.
The model file names no subsystems; reactions are grouped by the subsystem or pathway that their identifiers have in BiGG, VMH, KEGG or MetaCyc, so a group may be only a fragment of its pathway.

- L-Glutamate + 2 Oxoadipate <=> 2-Oxoglutarate + L 2 Aminoadipate in the cytosol. 2 aminoadipate transaminase (EC 2.6.1.39), no gene assigned.
- L-Lysine <=> D-Lysine in the cytosol. Lysine racemase (EC 5.1.1.9), no gene assigned.
- Pyruvate + D-Lysine <=> D-Alanine + 6-Amino-2-oxohexanoate in the cytosol. D Lysinepyruvate aminotransferase, no gene assigned.
- 6-Amino-2-oxohexanoate <=> H2O + Delta1-Piperideine-2-carboxylate in the cytosol. PPD2CSPp spontaneous cyclization reaction, no gene assigned.
- H+ + Nicotinamide adenine dinucleotide phosphate - reduced + Delta1-Piperideine-2-carboxylate => Nicotinamide adenine dinucleotide phosphate + L-Pipecolate in the cytosol. L PipecolateNADP 2 oxidoreductase (EC 1.5.1.21), encoded by WP_084603535.1.
- O2 + L-Pipecolate => H+ + Hydrogen peroxide + 2,3,4,5-Tetrahydropyridine-2-carboxylate in the cytosol. L Pipecolateoxygen 1 6 oxidoreductase (EC 1.5.3.7), encoded by WP_084603640.1.
- H+ + H2O + 2,3,4,5-Tetrahydropyridine-2-carboxylate <=> L 2 Aminoadipate 6 semialdehyde in the cytosol. AAPSAS (EC 1.2.1.31, 1.4.1.18), no gene assigned.
- H2O + Nicotinamide adenine dinucleotide + L 2 Aminoadipate 6 semialdehyde => 2 H+ + Nicotinamide adenine dinucleotide - reduced + L 2 Aminoadipate in the cytosol. L-aminoadipate-semialdehyde dehydrogenase (NADH) (EC 1.2.1.31), encoded by WP_072346796.1.
- H+ + 2 Oxoadipate + Lipoamide => CO2 + S-Glutaryldihydrolipoamide in the cytosol. 2 Oxoadipatelipoamde 2 oxidoreductase decarboxylating and acceptor succinylating (EC 1.2.4.2), encoded by WP_072343337.1.
- Coenzyme A + S-Glutaryldihydrolipoamide => Dihydrolipoamide + Glutaryl-CoA in the cytosol. Glutaryl CoAdihydrolipoamide S succinyltransferase (EC 2.3.1.61), encoded by WP_072343342.1.
- Flavin adenine dinucleotide oxidized + H+ + Glutaryl-CoA => Crotonoyl-CoA + CO2 + Flavin adenine dinucleotide reduced in the cytosol. Glutaryl-CoA dehydrogenase (citosol) (EC 1.3.99.7), encoded by WP_072340217.1.

Genes: WP_084603535.1, WP_072346796.1, WP_072343342.1, WP_072340217.1, WP_084603640.1, WP_072343337.1